# Glycosaminoglycan biosynthesis - chondroitin sulfate / dermatan sulfate - Trachypithecus francoisi (Francois's langur)
KEGG pathway tfn00532
Organism: Trachypithecus francoisi (Francois's langur) (Eukaryotes > Animals > Mammals > Primates)
Genes are placed on KEGG's reference pathway by orthology. The organism may not use every step.
Class: Metabolism > Glycan biosynthesis and metabolism

Glycosaminoglycans (GAGs) are linear polysaccharide chains consisting of repeating disaccharide units and form proteglycans by covalently attaching to their core proteins. Chondroitin sulfate (CS) is a glycosaminoglycan with the disaccharide unit of beta-D-galactosamine (GalNAc) and beta-D-glucuronic acid (GlcA), and often modified with ester-linked sulfate at certain positions. Dermatan sulfate (DS) is a modified form of CS, in which a portion of D-glucuronate residues is epimerized to L-iduronates (IdoA). CS and DS are linked to serine residues in core proteins via a linkage tetrasaccharide formed by the transfer of xylose and three more residues. The assembly process of CS is initiated by transferring GalNAc residue to the linkage tetrasaccharide. The polymerization is catalyzed by bifunctional enzymes (chondroitin synthases) possessing both beta 1,3 glucuronosyltransferase and beta 1,4 N-acetylgalactosaminyltransferase activities. Chondroitin polymerization also requires the action of the chondroitin polymerizing factor. There are various O-sulfation patterns in CS and DS, where 4-O sulfation and 6-O sulfation of GalNAc and 2-O-sulfation of the uronic acids (GlcA / IdoA) are mainly found.

Glycosaminoglycan biosynthesis, linkage tetrasaccharide (module M00057, complete in this genome)
1. [Protein]-L-serine => (Xyl)1 (Ser)1. UDP-D-xylose + [Protein]-L-serine <=> UDP + G00154 (R05925, EC 2.4.2.26). Catalysed by protein xylosyltransferase: XYLT2 (117067215), XYLT1 (117097607).
2. (Xyl)1 (Ser)1 => (Gal)1 (Xyl)1 (Ser)1. UDP-D-galactose + G00154 <=> UDP + G00155 (R05926, EC 2.4.1.133). Catalysed by xylosylprotein 4-beta-galactosyltransferase: B4GALT7 (117065314).
3. (Gal)1 (Xyl)1 (Ser)1 => (Gal)2 (Xyl)1 (Ser)1. UDP-D-galactose + G00155 <=> UDP + G00156 (R05927, EC 2.4.1.134). Catalysed by galactosylxylosylprotein 3-beta-galactosyltransferase: B3GALT6 (117093480).
4. (Gal)2 (Xyl)1 (Ser)1 => (Gal)2 (GlcA)1 (Xyl)1 (Ser)1. UDP-D-glucuronate + G00156 <=> UDP + G00157 (R05928, EC 2.4.1.135). Catalysed by galactosylgalactosylxylosylprotein 3-beta-glucuronosyltransferase 3: B3GAT3 (117081104).

Glycosaminoglycan biosynthesis, chondroitin sulfate backbone (module M00058, complete in this genome)
1. (Gal)2 (GlcA)1 (Xyl)1 (Ser)1 => (Gal)2 (GalNAc)1 (GlcA)1 (Xyl)1 (Ser)1. UDP-N-acetyl-D-galactosamine + G00157 <=> UDP + G00158 (R05929, EC 2.4.1.174). Catalysed by chondroitin sulfate N-acetylgalactosaminyltransferase 1/2: CSGALNACT2 (117082810), CSGALNACT1 (117092780).
2. (Gal)2 (GalNAc)1 (GlcA)1 (Xyl)1 (Ser)1 => (Gal)2 (GalNAc)1 (GlcA)2 (Xyl)1 (Ser)1. UDP-D-glucuronate + G00158 <=> UDP + G00159 (R05931, EC 2.4.1.226). Catalysed by chondroitin polymerizing factor: CHPF (117094476); chondroitin polymerizing factor 2: CHPF2 (117073617); chondroitin sulfate synthase: CHSY3 (117065915), CHSY1 (117070122).
3. (Gal)2 (GalNAc)1 (GlcA)2 (Xyl)1 (Ser)1 => (Gal)2 (GalNAc)2 (GlcA)2 (Xyl)1 (Ser)1. UDP-N-acetyl-D-galactosamine + G00159 <=> UDP + G00160 (R05932, EC 2.4.1.175). Catalysed by chondroitin polymerizing factor: CHPF; chondroitin sulfate synthase: CHSY3, CHSY1.

Further reactions
* Chondroitin <=> Dermatan (R04104, EC 5.1.3.19). Catalysed by chondroitin-glucuronate 5-epimerase: DSEL (117062123), DSE (117096964).

Other genes on the map
* CHST11 (117089501): carbohydrate sulfotransferase 11 isoform X1 [K01017; EC 2.8.2.5]
* CHST3 (117082178): carbohydrate sulfotransferase 3 [K01020; EC 2.8.2.17]
* UST (117097303): dermatan/chondrotin sulfate uronyl 2-O-sulfotransferase UST [K03193; EC 2.8.2.-]
* CHST12 (117072052): carbohydrate sulfotransferase 12 [K04742; EC 2.8.2.5]
* CHST7 (117081529): carbohydrate sulfotransferase 7 [K04743; EC 2.8.2.17]
* CHST13 (117083365): carbohydrate sulfotransferase 13 [K07779; EC 2.8.2.5]
* CHST14 (117070867): carbohydrate sulfotransferase 14 [K08105; EC 2.8.2.35]
* CHST15 (117065294): carbohydrate sulfotransferase 15 isoform X1 [K08106; EC 2.8.2.33]

Modules complete in this genome
* Glycosaminoglycan biosynthesis, linkage tetrasaccharide (M00057)
* Glycosaminoglycan biosynthesis, chondroitin sulfate backbone (M00058)
